Dimethylallyl diphosphate biosynthesis in Luteipulveratus halotolerans

Class: Isoprenoid biosynthesis. Proteins placed by automatic annotation (unreviewed entries).

Sub-pathway: dimethylallyl diphosphate from (2E)-4-hydroxy-3-methylbutenyl diphosphate
Step 1 of 1: 4-hydroxy-3-methylbut-2-enyl diphosphate reductase (EC 1.17.7.4). Genes: ispH (VV01_03690, A0A0L6CNE2)
  isopentenyl diphosphate + 2 oxidized [2Fe-2S]-[ferredoxin] + H2O = (2E)-4-hydroxy-3-methylbut-2-enyl diphosphate + 2 reduced [2Fe-2S]-[ferredoxin] + 2 H(+) [RHEA:24488]
  dimethylallyl diphosphate + 2 oxidized [2Fe-2S]-[ferredoxin] + H2O = (2E)-4-hydroxy-3-methylbut-2-enyl diphosphate + 2 reduced [2Fe-2S]-[ferredoxin] + 2 H(+) [RHEA:24825]
